Molybdopterin biosynthesis in Emiliania huxleyi CCMP1516

Class: Cofactor biosynthesis. Proteins placed by automatic annotation (unreviewed entries).

Member: molybdopterin synthase (EC 2.8.1.12). Genes: EMIHUDRAFT_470562 (A0A0D3IVG3), EMIHUDRAFT_454165 (A0A0D3KY63)
  2 [molybdopterin-synthase sulfur-carrier protein]-C-terminal-Gly-aminoethanethioate + cyclic pyranopterin phosphate + H2O = molybdopterin + 2 [molybdopterin-synthase sulfur-carrier protein]-C-terminal Gly-Gly + 2 H(+) [RHEA:26333]
Member: cyclic pyranopterin monophosphate synthase (EC 4.6.1.17). Genes: EMIHUDRAFT_47214 (A0A0D3K8R0)
  (8S)-3',8-cyclo-7,8-dihydroguanosine 5'-triphosphate = cyclic pyranopterin phosphate + diphosphate [RHEA:49580]
Other members. Genes: EMIHUDRAFT_198355 (A0A0D3I746), EMIHUDRAFT_257958 (A0A0D3IEL9)
